A KEGG organism pathway
Organism: Physeter macrocephalus (sperm whale) (Eukaryotes > Animals > Mammals > Artiodactyla)
Genes are placed on KEGG's reference pathway by orthology. The organism may not use every step.

[Interactions and regulation (reference wiring, genes placed by orthology)]
* UBA1/UBA7 binds UBA52 group (UBA52, RPS27A, UBB, 102981131 [RP-S27Ae], 102995139 [RP-S27Ae]).
* PRKN has lost its interaction with UBE2L3/UBE2L6, the complex of PSMA6 group (PSMA6, PSMA2, PSMA4, PSMA8, PSMA7, PSMA5, PSMA1, PSMA3, PSMB6, PSMB7, PSMB3, PSMB2, PSMB5, PSMB1, PSMB4, 102991148 [PSMA6], 102990397 [PSMB2]) + PSMC2 group (PSMC2, PSMC1, PSMC4, PSMC6, PSMC3, PSMC5, PSMD2, PSMD1, PSMD3, PSMD9, PSMD12, PSMD11, PSMD6, PSMD7, PSMD13, PSMD4, PSMD14, PSMD8, ADRM1, SEM1, 114485514 [PSMD2], 102975107 [PSMD9]), SNCA, GPR37, SEPTIN5 and SNCAIP.
* UBE2L3/UBE2L6 binds UBA52 group.
* UBA52 group binds UBA52 group.
* SNCA inhibits the complex of PSMA6 group + PSMC2 group.
* SNCA inhibits HSPA5.
* HSPA5 inhibits ATF6, 102987670 [ERN1] and EIF2AK3.
* ATF6 induces expression of DDIT3/102980242 [DDIT3].
* EIF2AK3 activates EIF2S1.
* EIF2S1 activates ATF4.
* ATF4 induces expression of DDIT3/102980242 [DDIT3].
* 102987670 [ERN1] activates XBP1.
* Adenosine activates ADORA2A.
* ADORA2A activates GNAS group (GNAS, 102997025 [GNAL], 114483879 [GNAL], 102987258 [GNAS], 102988341 [GNAS]).
* GNAS group activates ADCY5.
* ADCY5 activates 3',5'-Cyclic AMP.
* 3',5'-Cyclic AMP activates PRKACB/PRKACA.
* Calcium cation activates CALM1 group (CALM1, CALM3, CALML4, 102977506 [CALM], 102988232 [CALM], 102996886 [CALM], 129392645 [CALM]).
* CALM1 group activates CAMK2B group (CAMK2B, CAMK2D, CAMK2G, CAMK2A).
* CAMK2B group activates MAPT by phosphorylation.
* PRKN activates PLCG1.
* PLCG1 activates D-myo-Inositol 1,4,5-trisphosphate and Diacylglycerol.
* D-myo-Inositol 1,4,5-trisphosphate activates ITPR2/ITPR3.
* ITPR2/ITPR3 activates Calcium cation.
* PRKN has lost its interaction with MAOB/MAOA.
* SNCA has lost its interaction with TH.
* Dopamine has lost its interaction with DRD2 and DRD1.
* DRD2 has lost its interaction with GNAI2/GNAI1/GNAI3.
* GNAI2/GNAI1/GNAI3 has lost its interaction with ADCY5.
* DRD1 has lost its interaction with GNAS group.
* GNAS group has lost its interaction with ADCY5.
* ADCY5 has lost its interaction with 3',5'-Cyclic AMP.
* 3',5'-Cyclic AMP has lost its interaction with PRKACB/PRKACA.
* SNCA inhibits SLC18A1/SLC18A2.
* Rotenone inhibits ND1 group (ND1, ND2, ND3, ND4, ND4L, ND5, ND6, NDUFV1, NDUFV2, NDUFV3, NDUFA2, NDUFA3, COXFA4L2, COXFA4, NDUFA5, NDUFA6, NDUFA7, NDUFA8, NDUFA10, NDUFAB1, NDUFA11, NDUFA12, NDUFA13, NDUFB3, NDUFB4, NDUFB5, NDUFB6, NDUFB7, NDUFB8, NDUFB9, NDUFB10, NDUFB11, NDUFS1, NDUFS2, NDUFS3, NDUFS4, NDUFS5, NDUFS6, NDUFS7, NDUFS8, NDUFC1, NDUFC2, 102973178 [NDUFV1], 114483880 [NDUFV1], 102977740 [NDUFV3], 112062454 [NDUFA4], 112062463 [NDUFA4], 112064644 [NDUFA4], 112066780 [NDUFA4], 102981654 [NDUFA5], 102990603 [NDUFA9], 112066518 [NDUFA9], 102980395 [NDUFAB1], 102983006 [NDUFB2], 102987193 [NDUFB2], 112066265 [NDUFB2], 102988963 [NDUFB4], 102987521 [NDUFC1]).
* Manganese inhibits SDHA group (SDHA, SDHB, SDHC, SDHD, 102986405 [SDHD]).
* 1-Methyl-4-phenylpyridinium inhibits ND1 group.
* PINK1 inhibits ND1 group.
* SNCA inhibits ND1 group.
* Calcium cation activates VDAC1 group (VDAC1, SLC25A5, SLC25A31, SLC25A6, SLC25A4, VDAC2, VDAC3, 102974857 [VDAC1], 102992414 [VDAC1], 102996437 [SLC25A4S], 102979394 [PPIF], 112066461 [VDAC3]).
* VDAC1 group activates CYCS group (CYCS, 102977457 [CYC], 102978194 [CYC], 102978471 [CYC], 102980282 [CYC], 102986675 [CYC], 112063874 [CYC]).
* CYCS group activates CASP9.
* CASP9 activates CASP3.
* TRAP1 inhibits CYCS group.
* PINK1 has lost its interaction with HTRA2.
* HTRA2 inhibits CYCS group.
* APAF1 activates CASP9.
* Maneb inhibits UQCRFS1 group (UQCRFS1, CYTB, CYC1, UQCRC1, UQCRC2, UQCRH, UQCRB, UQCRQ, UQCR10, UQCR11, 102985816 [QCR2], 102977972 [QCR7], 102980309 [QCR7], 102990963 [QCR8], 102987138 [QCR10], 102993375 [QCR10]).
* PINK1 has lost its interaction with PRKN.
* PRKN has lost its interaction with MFN1/MFN2/102977637 [MFN1].
* PARK7/102991297 [PARK7] has lost its interaction with BCL2L1.
* SNCA inhibits KIF5B group (KIF5B, KIF5A, KIF5C, KLC3, KLC1, KLC2, KLC4).
* TUBAL3 group (TUBAL3, TUBA8, 102980636 [TUBA], 102982837 [TUBA], 102990900 [TUBA], 102990956 [TUBA], 102992310 [TUBA], 112064711 [TUBA], 112067146 [TUBA]) binds TUBB3 group (TUBB3, TUBB, TUBB4B, TUBB2A, TUBB1, TUBB4A, TUBB6, 102984856 [TUBB]).
* Reactive oxygen species inhibits KEAP1 and TXN2 group (TXN2, TXN, 102984303 [TXN], 114487348 [TXN]).
* TXN2 group inhibits the complex of DAXX + MAP3K5.
* The complex of DAXX + MAP3K5 activates MAPK9/MAPK10/MAPK8.
* KEAP1 inhibits NFE2L2.
* NFE2L2 induces expression of TXN2 group.
* DAXX has lost its interaction with PARK7/102991297 [PARK7] and TP53.
* PARK7/102991297 [PARK7] has lost its interaction with the complex of DAXX + MAP3K5, NFE2L2 and TP53.
* TP53 induces expression of DUSP1.

[Genes]
* SDHA (102987120): succinate dehydrogenase [ubiquinone] flavoprotein subunit, mitochondrial isoform X1 [K00234; EC 1.3.5.1]
* SDHB (102987604): succinate dehydrogenase [ubiquinone] iron-sulfur subunit, mitochondrial [K00235; EC 1.3.5.1]
* SDHC (102988081): succinate dehydrogenase cytochrome b560 subunit, mitochondrial [K00236]
* SDHD (102974199): succinate dehydrogenase [ubiquinone] cytochrome b small subunit, mitochondrial isoform X1 [K00237]
* 102986405: succinate dehydrogenase (ubiquinone) membrane anchor subunit [K00237]
* MAOB (102992255): amine oxidase [flavin-containing] B [K00274; EC 1.4.3.4]
* MAOA (102992526): amine oxidase [flavin-containing] A [K00274; EC 1.4.3.4]
* UQCRFS1 (102990513): cytochrome b-c1 complex subunit Rieske, mitochondrial [K00411; EC 7.1.1.8]
* CYTB (809414): cytochrome b [K00412]
* CYC1 (102987911): ubiquinol-cytochrome c reductase cytochrome c1 subunit [K00413]
* UQCRC1 (102978880): cytochrome b-c1 complex subunit 1, mitochondrial isoform X1 [K00414]
* 102985816: LOW QUALITY PROTEIN: cytochrome b-c1 complex subunit 2, mitochondrial-like [K00415]
* UQCRC2 (102995688): cytochrome b-c1 complex subunit 2, mitochondrial [K00415]
* UQCRH (102977269): ubiquinol-cytochrome c reductase subunit 6 [K00416]
* 102977972: ubiquinol-cytochrome c reductase subunit 7 [K00417]
* UQCRB (102979050): ubiquinol-cytochrome c reductase subunit 7 [K00417]
* 102980309: ubiquinol-cytochrome c reductase subunit 7 [K00417]
* UQCRQ (102987198): ubiquinol-cytochrome c reductase subunit 8 [K00418]
* 102990963: ubiquinol-cytochrome c reductase subunit 8 [K00418]
* UQCR10 (102975060): ubiquinol-cytochrome c reductase subunit 9 [K00419]
* 102987138: ubiquinol-cytochrome c reductase subunit 10 [K00420]
* UQCR11 (102992839): ubiquinol-cytochrome c reductase subunit 10 [K00420]
* 102993375: ubiquinol-cytochrome c reductase subunit 10 [K00420]
* TH (102996827): tyrosine 3-monooxygenase [K00501; EC 1.14.16.2]
* PLCG1 (102992700): 1-phosphatidylinositol 4,5-bisphosphate phosphodiesterase gamma-1 isoform X1 [K01116; EC 3.1.4.11]
* APAF1 (102994125): apoptotic protease-activating factor 1 isoform X1 [K02084]
* ATP8 (809408): ATP synthase F0 subunit 8 [K02125]
* ATP6 (809407): ATP synthase F0 subunit 6 [K02126]
* 102984767: F-type H+-transporting ATPase subunit b [K02127]
* ATP5PB (102986595): ATP synthase F(0) complex subunit B1, mitochondrial [K02127]
* 102980725: F-type H+-transporting ATPase subunit c [K02128]
* ATP5MC1 (102981753): ATP synthase F(0) complex subunit C1, mitochondrial [K02128]
* 102984789: F-type H+-transporting ATPase subunit c [K02128]
* 102986853: F-type H+-transporting ATPase subunit c [K02128]
* ATP5MC3 (102988154): ATP synthase F(0) complex subunit C3, mitochondrial [K02128]
* ATP5MC2 (102990622): ATP synthase F(0) complex subunit C2, mitochondrial isoform X2 [K02128]
* ATP5PF (102975681): ATP synthase-coupling factor 6, mitochondrial [K02131]
* ATP5F1A (102992400): ATP synthase subunit alpha, mitochondrial [K02132]
* 102982387: LOW QUALITY PROTEIN: ATP synthase subunit beta, mitochondrial-like [K02133; EC 7.1.2.2]
* ATP5F1B (102987024): ATP synthase subunit beta, mitochondrial [K02133; EC 7.1.2.2]
* ATP5F1D (102975464): ATP synthase subunit delta, mitochondrial [K02134]
* ATP5F1C (102976848): ATP synthase subunit gamma, mitochondrial isoform X1 [K02136]
* ATP5PO (102980990): ATP synthase subunit O, mitochondrial [K02137]
* ATP5PD (102978136): ATP synthase subunit d, mitochondrial [K02138]
* 102985054: F-type H+-transporting ATPase subunit d [K02138]
* CALM1 (102976671): calmodulin-1 [K02183]
* 102977506: uncharacterized protein LOC102977506 [K02183]
* 102988232: calmodulin-alpha [K02183]
* CALM3 (102988309): calmodulin-3 [K02183]
* CALML4 (102993731): calmodulin-like protein 4 isoform X1 [K02183]
* 102996886: calmodulin-1-like [K02183]
* 129392645: neo-calmodulin-like [K02183]
* CASP3 (102977692): caspase-3 [K02187; EC 3.4.22.56]
* COX1 (809412): cytochrome c oxidase subunit I [K02256; EC 7.1.1.9]
* COX2 (809416): cytochrome c oxidase subunit II [K02261]
* COX3 (809417): cytochrome c oxidase subunit III [K02262]
* COX4I1 (102974489): cytochrome c oxidase subunit 4 [K02263]
* COX4I2 (102980141): cytochrome c oxidase subunit 4 [K02263]
* COX5A (102987053): cytochrome c oxidase subunit 5a [K02264]
* 102980589: cytochrome c oxidase subunit 5b [K02265]
* 102985671: cytochrome c oxidase subunit 5b [K02265]
* COX5B (102995827): cytochrome c oxidase subunit 5b [K02265]
* COX6A2 (102981962): cytochrome c oxidase subunit 6a [K02266]
* COX6A1 (102996653): cytochrome c oxidase subunit 6a [K02266]
* COX6B2 (102982476): cytochrome c oxidase subunit 6b [K02267]
* COX6B1 (102985766): cytochrome c oxidase subunit 6b [K02267]
* COX7A2 (102979558): cytochrome c oxidase subunit 7a [K02270]
* COX7A2L (102982513): cytochrome c oxidase subunit 7a [K02270]
* 102988355: cytochrome c oxidase subunit 7a [K02270]
* COX7A1 (102996142): cytochrome c oxidase subunit 7a [K02270]
* 114486535: cytochrome c oxidase subunit 7a [K02270]
* COX7B (102977966): cytochrome c oxidase subunit 7b [K02271]
* COX7B2 (102986020): cytochrome c oxidase subunit 7b [K02271]
* COX7C (102986579): cytochrome c oxidase subunit 7c [K02272]
* 112064834: cytochrome c oxidase subunit 7c [K02272]
* COX8A (112067434): cytochrome c oxidase subunit 8 [K02273]
* DAXX (102986746): death domain-associated protein 6 isoform X1 [K02308]
* PSMA1 (102990590): proteasome subunit alpha type-1 [K02725; EC 3.4.25.1]
* PSMA2 (102974386): proteasome subunit alpha type-2 [K02726; EC 3.4.25.1]
* PSMA3 (102976293): proteasome subunit alpha type-3 isoform X1 [K02727; EC 3.4.25.1]
* PSMA4 (102996710): proteasome subunit alpha type-4 [K02728; EC 3.4.25.1]
* PSMA5 (102994783): proteasome subunit alpha type-5 isoform X1 [K02729; EC 3.4.25.1]
* 102991148: LOW QUALITY PROTEIN: proteasome subunit alpha type-6-like [K02730; EC 3.4.25.1]
* PSMA6 (102996968): proteasome subunit alpha type-6 [K02730; EC 3.4.25.1]
* PSMA8 (102995020): proteasome subunit alpha-type 8 [K02731; EC 3.4.25.1]
* PSMA7 (102996977): proteasome subunit alpha type-7 [K02731; EC 3.4.25.1]
* PSMB1 (102977137): proteasome subunit beta type-1 [K02732; EC 3.4.25.1]
* PSMB2 (102973883): proteasome subunit beta type-2 [K02734; EC 3.4.25.1]
* 102990397: LOW QUALITY PROTEIN: proteasome subunit beta type-2-like [K02734; EC 3.4.25.1]
* PSMB3 (102989606): proteasome subunit beta type-3 [K02735; EC 3.4.25.1]
* PSMB4 (102992487): proteasome subunit beta type-4 [K02736; EC 3.4.25.1]
* PSMB5 (102982265): proteasome subunit beta type-5 [K02737; EC 3.4.25.1]
* PSMB6 (102978665): proteasome subunit beta type-6 [K02738; EC 3.4.25.1]
* PSMB7 (102989851): proteasome subunit beta type-7 [K02739; EC 3.4.25.1]
* UBA52 (102996217): ubiquitin-60S ribosomal protein L40 [K02927]
* RPS27A (102976798): ubiquitin-40S ribosomal protein S27a [K02977]
* 102981131: ubiquitin-40S ribosomal protein S27a-like [K02977]
* 102995139: ubiquitin-40S ribosomal protein S27a-like [K02977]
* PSMD2 (102994557): 26S proteasome non-ATPase regulatory subunit 2 [K03028]
* 114485514: 26S proteasome non-ATPase regulatory subunit 2-like [K03028]
* PSMD4 (102987409): 26S proteasome non-ATPase regulatory subunit 4 isoform X1 [K03029]
* PSMD14 (102976705): 26S proteasome non-ATPase regulatory subunit 14 isoform X1 [K03030]
* PSMD8 (102996856): 26S proteasome non-ATPase regulatory subunit 8 isoform X1 [K03031]
* PSMD1 (102983623): 26S proteasome non-ATPase regulatory subunit 1 [K03032]
* PSMD3 (102987990): 26S proteasome non-ATPase regulatory subunit 3 [K03033]
* PSMD12 (102984224): 26S proteasome non-ATPase regulatory subunit 12 isoform X1 [K03035]
* PSMD11 (102979667): 26S proteasome non-ATPase regulatory subunit 11 [K03036]
* PSMD6 (102980218): 26S proteasome non-ATPase regulatory subunit 6 isoform X2 [K03037]
* PSMD7 (102981862): 26S proteasome non-ATPase regulatory subunit 7 [K03038]
* PSMD13 (102993163): 26S proteasome non-ATPase regulatory subunit 13 [K03039]
* PSMC2 (102984679): 26S proteasome regulatory subunit 7 [K03061]
* PSMC1 (102975603): 26S proteasome regulatory subunit 4 [K03062]
* PSMC4 (102988340): 26S proteasome regulatory subunit 6B [K03063]
* PSMC6 (102987341): 26S proteasome regulatory subunit 10B [K03064]
* PSMC3 (102995657): 26S proteasome regulatory subunit 6A [K03065]
* PSMC5 (102983885): 26S proteasome regulatory subunit 8 [K03066]
* UBA1 (102996519): ubiquitin-like modifier-activating enzyme 1 [K03178; EC 6.2.1.45]
* EIF2S1 (102975968): eukaryotic translation initiation factor 2 subunit 1 [K03237]
* TXN2 (102981731): thioredoxin, mitochondrial isoform X2 [K03671]
* 102984303: thioredoxin [K03671]
* TXN (102985965): thioredoxin [K03671]
* 114487348: thioredoxin [K03671]
* ND1 (809418): NADH dehydrogenase subunit 1 [K03878; EC 7.1.1.2]
* ND2 (809419): NADH dehydrogenase subunit 2 [K03879; EC 7.1.1.2]
* ND3 (809409): NADH dehydrogenase subunit 3 [K03880; EC 7.1.1.2]
* ND4 (809410): NADH dehydrogenase subunit 4 [K03881; EC 7.1.1.2]
* ND4L (809413): NADH dehydrogenase subunit 4L [K03882; EC 7.1.1.2]
* ND5 (809415): NADH dehydrogenase subunit 5 [K03883; EC 7.1.1.2]
* ND6 (809411): NADH dehydrogenase subunit 6 [K03884; EC 7.1.1.2]
* NDUFS1 (102985726): NADH-ubiquinone oxidoreductase 75 kDa subunit, mitochondrial [K03934; EC 7.1.1.2]
* NDUFS2 (102990190): NADH dehydrogenase [ubiquinone] iron-sulfur protein 2, mitochondrial [K03935; EC 7.1.1.2]
* NDUFS3 (102973655): NADH dehydrogenase [ubiquinone] iron-sulfur protein 3, mitochondrial [K03936; EC 7.1.1.2]
* NDUFS4 (102974535): NADH dehydrogenase [ubiquinone] iron-sulfur protein 4, mitochondrial isoform X3 [K03937]
* NDUFS5 (102974022): NADH dehydrogenase [ubiquinone] iron-sulfur protein 5 [K03938]
* NDUFS6 (102982301): NADH dehydrogenase [ubiquinone] iron-sulfur protein 6, mitochondrial [K03939]
* NDUFS7 (102974600): NADH dehydrogenase [ubiquinone] iron-sulfur protein 7, mitochondrial [K03940; EC 7.1.1.2]
* NDUFS8 (102995627): NADH dehydrogenase [ubiquinone] iron-sulfur protein 8, mitochondrial isoform X1 [K03941; EC 7.1.1.2]
* 102973178: NADH dehydrogenase [ubiquinone] flavoprotein 1, mitochondrial [K03942; EC 7.1.1.2]
* NDUFV1 (112067461): NADH dehydrogenase [ubiquinone] flavoprotein 1, mitochondrial [K03942; EC 7.1.1.2]
* 114483880: NADH dehydrogenase [ubiquinone] flavoprotein 1, mitochondrial-like [K03942; EC 7.1.1.2]
* NDUFV2 (102992498): NADH dehydrogenase [ubiquinone] flavoprotein 2, mitochondrial [K03943; EC 7.1.1.2]
* 102977740: NADH dehydrogenase (ubiquinone) flavoprotein 3 [K03944]
* NDUFV3 (102980571): NADH dehydrogenase [ubiquinone] flavoprotein 3, mitochondrial isoform X1 [K03944]
* NDUFA2 (102991568): NADH dehydrogenase [ubiquinone] 1 alpha subcomplex subunit 2 [K03946]
* NDUFA3 (102982622): NADH dehydrogenase [ubiquinone] 1 alpha subcomplex subunit 3 [K03947]
* COXFA4L2 (102976386): NADH dehydrogenase [ubiquinone] 1 alpha subcomplex subunit 4-like 2 [K03948]
* COXFA4 (102990827): cytochrome c oxidase subunit NDUFA4 [K03948]
* 112062454: NADH dehydrogenase (ubiquinone) 1 alpha subcomplex subunit 4 [K03948]
* 112062463: NADH dehydrogenase (ubiquinone) 1 alpha subcomplex subunit 4 [K03948]
* 112064644: NADH dehydrogenase (ubiquinone) 1 alpha subcomplex subunit 4 [K03948]
* 112066780: NADH dehydrogenase (ubiquinone) 1 alpha subcomplex subunit 4 [K03948]
* NDUFA5 (102979925): NADH dehydrogenase [ubiquinone] 1 alpha subcomplex subunit 5 [K03949]
* 102981654: NADH dehydrogenase (ubiquinone) 1 alpha subcomplex subunit 5 [K03949]
* NDUFA6 (102996128): NADH dehydrogenase [ubiquinone] 1 alpha subcomplex subunit 6 [K03950]
* NDUFA7 (102992299): NADH dehydrogenase [ubiquinone] 1 alpha subcomplex subunit 7 [K03951]
* NDUFA8 (102974829): NADH dehydrogenase [ubiquinone] 1 alpha subcomplex subunit 8 [K03952]
* 102990603: NADH dehydrogenase (ubiquinone) 1 alpha subcomplex subunit 9 [K03953]
* 112066518: NADH dehydrogenase (ubiquinone) 1 alpha subcomplex subunit 9 [K03953]
* NDUFA10 (102988418): NADH dehydrogenase [ubiquinone] 1 alpha subcomplex subunit 10, mitochondrial isoform X5 [K03954]
* NDUFAB1 (102976499): acyl carrier protein, mitochondrial [K03955]
* 102980395: NADH dehydrogenase (ubiquinone) 1 alpha/beta subcomplex 1, acyl-carrier protein [K03955]
* NDUFA11 (102982604): NADH dehydrogenase [ubiquinone] 1 alpha subcomplex subunit 11 isoform X1 [K03956]
* 102983006: NADH dehydrogenase (ubiquinone) 1 beta subcomplex subunit 2 [K03958]
* 102987193: NADH dehydrogenase (ubiquinone) 1 beta subcomplex subunit 2 [K03958]
* 112066265: NADH dehydrogenase (ubiquinone) 1 beta subcomplex subunit 2 [K03958]
* NDUFB3 (102983330): NADH dehydrogenase [ubiquinone] 1 beta subcomplex subunit 3 [K03959]
* NDUFB4 (102980336): NADH dehydrogenase [ubiquinone] 1 beta subcomplex subunit 4 [K03960]
* 102988963: NADH dehydrogenase (ubiquinone) 1 beta subcomplex subunit 4 [K03960]
* NDUFB5 (102991268): NADH dehydrogenase [ubiquinone] 1 beta subcomplex subunit 5, mitochondrial isoform X1 [K03961]
* NDUFB6 (102976162): NADH dehydrogenase [ubiquinone] 1 beta subcomplex subunit 6 isoform X1 [K03962]
* NDUFB7 (102976522): NADH dehydrogenase [ubiquinone] 1 beta subcomplex subunit 7 [K03963]
* NDUFB8 (102993725): NADH dehydrogenase [ubiquinone] 1 beta subcomplex subunit 8, mitochondrial [K03964]
* NDUFB9 (102990633): NADH dehydrogenase [ubiquinone] 1 beta subcomplex subunit 9 [K03965]
* NDUFB10 (102981803): NADH dehydrogenase [ubiquinone] 1 beta subcomplex subunit 10 [K03966]
* 102987521: NADH dehydrogenase (ubiquinone) 1 subunit C1 [K03967]
* NDUFC1 (102988957): NADH dehydrogenase [ubiquinone] 1 subunit C1, mitochondrial [K03967]
* NDUFC2 (102981009): NADH dehydrogenase [ubiquinone] 1 subunit C2 [K03968]
* DRD1 (102989391): D(1A) dopamine receptor [K04144]
* DRD2 (102984954): D(2) dopamine receptor [K04145]
* GPR37 (102977331): prosaposin receptor [K04243]
* ADORA2A (102995267): adenosine receptor A2a [K04266]
* PRKACB (102981091): cAMP-dependent protein kinase catalytic subunit beta isoform X1 [K04345; EC 2.7.11.11]
* PRKACA (102995361): cAMP-dependent protein kinase catalytic subunit alpha isoform X1 [K04345; EC 2.7.11.11]
* ATF4 (102984157): cyclic AMP-dependent transcription factor ATF-4 [K04374]
* MAPT (102996376): microtubule-associated protein tau isoform X1 [K04380]
* CASP9 (102989458): caspase-9 isoform X1 [K04399; EC 3.4.22.62]
* MAP3K5 (102976909): mitogen-activated protein kinase kinase kinase 5 isoform X1 [K04426; EC 2.7.11.25]
* MAPK9 (102977417): mitogen-activated protein kinase 9 isoform X1 [K04440; EC 2.7.11.24]
* MAPK10 (102984741): mitogen-activated protein kinase 10 [K04440; EC 2.7.11.24]
* MAPK8 (102996353): mitogen-activated protein kinase 8 isoform X3 [K04440; EC 2.7.11.24]
* TP53 (102985658): cellular tumor antigen p53 [K04451]
* DDIT3 (102979652): DNA damage-inducible transcript 3 protein [K04452]
* 102980242: DNA damage-inducible transcript 3 protein-like [K04452]
* CAMK2B (102980540): calcium/calmodulin-dependent protein kinase type II subunit beta isoform X1 [K04515; EC 2.7.11.17]
* CAMK2D (102988954): calcium/calmodulin-dependent protein kinase type II subunit delta isoform X25 [K04515; EC 2.7.11.17]
* CAMK2G (102994812): calcium/calmodulin-dependent protein kinase type II subunit gamma isoform X2 [K04515; EC 2.7.11.17]
* CAMK2A (102995187): calcium/calmodulin-dependent protein kinase type II subunit alpha [K04515; EC 2.7.11.17]
* SNCA (102978454): alpha-synuclein isoform X1 [K04528]
* UBE2L3 (102987121): ubiquitin-conjugating enzyme E2 L3 [K04552; EC 2.3.2.23]
* UBE2L6 (102993339): ubiquitin/ISG15-conjugating enzyme E2 L6 [K04553; EC 2.3.2.23]
* UBE2J2 (102980473): ubiquitin-conjugating enzyme E2 J2 [K04554; EC 2.3.2.23]
* UBE2G2 (102979645): ubiquitin-conjugating enzyme E2 G2 isoform X1 [K04555; EC 2.3.2.23]
* PRKN (102982022): E3 ubiquitin-protein ligase parkin isoform X1 [K04556; EC 2.3.2.31]
* SEPTIN5 (102991326): septin-5 isoform X1 [K04557]
* SNCAIP (102993004): synphilin-1 [K04558]
* SOD1 (102973578): superoxide dismutase [Cu-Zn] [K04565; EC 1.15.1.1]
* BCL2L1 (102980439): bcl-2-like protein 1 isoform X1 [K04570]
* GNAI2 (102996618): guanine nucleotide-binding protein G(i) subunit alpha-2 [K04630]
* GNAI1 (102996666): guanine nucleotide-binding protein G(i) subunit alpha-1 [K04630]
* GNAI3 (102997009): guanine nucleotide-binding protein G(i) subunit alpha-3 [K04630]
* 102987258: guanine nucleotide-binding protein G(s) subunit alpha [K04632]
* 102988341: guanine nucleotide-binding protein G(s) subunit alpha [K04632]
* GNAS (102993267): guanine nucleotide-binding protein G(s) subunit alpha isoform X2 [K04632]
* 102997025: guanine nucleotide-binding protein G(olf) subunit alpha isoform X2 [K04633]
* 114483879: guanine nucleotide-binding protein G(olf) subunit alpha isoform X1 [K04633]
* ITPR2 (102984842): inositol 1,4,5-trisphosphate receptor type 2 isoform X1 [K04959]
* ITPR3 (102992034): inositol 1,4,5-trisphosphate receptor type 3 isoform X1 [K04960]
* RYR3 (102995725): ryanodine receptor 3 isoform X6 [K04963]
* SLC6A3 (102981726): sodium-dependent dopamine transporter [K05036]
* UCHL1 (102992459): ubiquitin carboxyl-terminal hydrolase isozyme L1 [K05611; EC 3.4.19.12]
* NFE2L2 (102992099): nuclear factor erythroid 2-related factor 2 isoform X1 [K05638]
* PARK7 (102986390): Parkinson disease protein 7 [K05687; EC 3.5.1.124]
* 102991297: LOW QUALITY PROTEIN: Parkinson disease protein 7 homolog [K05687; EC 3.5.1.124]
* PINK1 (102994189): serine/threonine-protein kinase PINK1, mitochondrial isoform X1 [K05688; EC 2.7.11.1]
* 102974857: voltage-dependent anion channel protein 1 [K05862]
* VDAC1 (102991951): voltage-dependent anion-selective channel protein 1 isoform X2 [K05862]
* 102992414: voltage-dependent anion channel protein 1 [K05862]
* SLC25A5 (102975203): ADP/ATP translocase 2 [K05863]
* SLC25A31 (102978018): ADP/ATP translocase 4 [K05863]
* SLC25A6 (102985148): ADP/ATP translocase 3 [K05863]
* SLC25A4 (102990817): ADP/ATP translocase 1 [K05863]
* 102996437: LOW QUALITY PROTEIN: uncharacterized protein LOC102996437 [K05863]
* MFN2 (102984012): mitofusin-2 isoform X1 [K06030; EC 3.6.5.-]
* ADRM1 (102994946): proteasomal ubiquitin receptor ADRM1 [K06691]
* PSMD9 (102973365): 26S proteasome non-ATPase regulatory subunit 9 isoform X1 [K06693]
* 102975107: 26S proteasome non-ATPase regulatory subunit 9 [K06693]
* TUBAL3 (102979938): tubulin alpha chain-like 3 [K07374]
* 102980636: tubulin alpha-1C chain [K07374]
* 102982837: tubulin alpha-4A chain [K07374]
* TUBA8 (102987728): tubulin alpha-8 chain isoform X1 [K07374]
* 102990900: tubulin alpha-1B chain [K07374]
* 102990956: tubulin alpha-1D chain-like [K07374]
* 102992310: tubulin alpha-3 chain [K07374]
* 112064711: tubulin alpha-1B chain [K07374]
* 112067146: tubulin alpha-1B chain-like [K07374]
* TUBB3 (102975630): tubulin beta-3 chain isoform X1 [K07375]
* TUBB (102979859): tubulin beta chain [K07375]
* TUBB4B (102981831): tubulin beta-4B chain isoform X1 [K07375]
* 102984856: tubulin beta-2B chain-like [K07375]
* TUBB2A (102985147): tubulin beta-2A chain isoform X2 [K07375]
* TUBB1 (102986688): tubulin beta-1 chain isoform X1 [K07375]
* TUBB4A (102987503): tubulin beta-4A chain isoform X1 [K07375]
* TUBB6 (102996007): tubulin beta-6 chain [K07375]
* ADCY5 (102983319): adenylate cyclase type 5 [K08045; EC 4.6.1.1]
* SLC18A1 (102978728): chromaffin granule amine transporter [K08155]
* SLC18A2 (102994134): synaptic vesicular amine transporter [K08155]
* HTRA2 (102995172): serine protease HTRA2, mitochondrial [K08669; EC 3.4.21.108]
* 102977457: cytochrome c [K08738]
* 102978194: cytochrome c [K08738]
* 102978471: cytochrome c [K08738]
* 102980282: cytochrome c [K08738]
* 102986675: cytochrome c [K08738]
* 112063874: cytochrome c [K08738]
* CYCS (112066660): cytochrome c [K08738]
* UBB (102981926): polyubiquitin-B [K08770]
* LRRK2 (102989961): leucine-rich repeat serine/threonine-protein kinase 2 isoform X2 [K08844; EC 2.7.11.1]
* 102987670: serine/threonine-protein kinase/endoribonuclease IRE1 [K08852; EC 2.7.11.1, 3.1.26.-]
* EIF2AK3 (102981822): eukaryotic translation initiation factor 2-alpha kinase 3 isoform X1 [K08860; EC 2.7.11.1]
* XBP1 (102985576): LOW QUALITY PROTEIN: X-box-binding protein 1 [K09027]
* ATF6 (102983292): cyclic AMP-dependent transcription factor ATF-6 alpha isoform X3 [K09054]
* TRAP1 (102990643): TNF receptor-associated protein 1 [K09488]
* HSPA5 (102983768): endoplasmic reticulum chaperone BiP [K09490; EC 5.6.1.10]
* 102979394: peptidyl-prolyl cis-trans isomerase F, mitochondrial [K09565; EC 5.2.1.8]
* KIF5B (102976660): kinesin-1 heavy chain isoform X1 [K10396; EC 5.6.1.3]
* KIF5A (102981918): kinesin heavy chain [K10396; EC 5.6.1.3]
* KIF5C (102993084): kinesin heavy chain [K10396; EC 5.6.1.3]
* KLC3 (102979365): LOW QUALITY PROTEIN: kinesin light chain 3 [K10407]
* KLC1 (102982780): LOW QUALITY PROTEIN: kinesin light chain 1 [K10407]
* KLC2 (102983908): kinesin light chain 2 isoform X1 [K10407]
* KLC4 (102996447): kinesin light chain 4 isoform X2 [K10407]
* KEAP1 (102986928): kelch-like ECH-associated protein 1 isoform X1 [K10456]
* UBE2G1 (102985209): ubiquitin-conjugating enzyme E2 G1 [K10575; EC 2.3.2.23]
* 102986454: LOW QUALITY PROTEIN: ubiquitin-conjugating enzyme E2 G1-like [K10575; EC 2.3.2.23]
* UBE2J1 (102993376): ubiquitin-conjugating enzyme E2 J1 [K10578; EC 2.3.2.23]
* UBA7 (102975369): ubiquitin-like modifier-activating enzyme 7 isoform X1 [K10698; EC 6.2.1.45]
* SEM1 (102980508): 26S proteasome complex subunit SEM1 isoform X2 [K10881]
* NDUFB11 (102994019): NADH dehydrogenase [ubiquinone] 1 beta subcomplex subunit 11, mitochondrial [K11351]
* NDUFA12 (102986775): NADH dehydrogenase [ubiquinone] 1 alpha subcomplex subunit 12 [K11352]
* NDUFA13 (102984887): NADH dehydrogenase [ubiquinone] 1 alpha subcomplex subunit 13 [K11353]
* SLC39A1 (102984018): zinc transporter ZIP1 [K14709]
* SLC39A2 (102986711): zinc transporter ZIP2 [K14709]
* SLC39A3 (102992990): zinc transporter ZIP3 isoform X1 [K14709]
* SLC39A4 (102994962): LOW QUALITY PROTEIN: zinc transporter ZIP4 [K14710]
* SLC39A5 (102979781): zinc transporter ZIP5 [K14711]
* SLC39A6 (102976953): zinc transporter ZIP6 [K14712]
* SLC39A7 (102996641): zinc transporter SLC39A7 [K14713]
* SLC39A8 (102994939): metal cation symporter ZIP8 isoform X1 [K14714]
* SLC39A9 (102994744): zinc transporter ZIP9 [K14715]
* SLC39A10 (102976250): zinc transporter ZIP10 [K14716]
* SLC39A11 (102973237): zinc transporter ZIP11 [K14717]
* SLC39A12 (129391335): zinc transporter ZIP12 isoform X1 [K14718]
* SLC39A13 (102995012): zinc transporter ZIP13 isoform X1 [K14719]
* SLC39A14 (102996182): metal cation symporter ZIP14 isoform X2 [K14720]
* VDAC2 (102995871): voltage-dependent anion-selective channel protein 2 [K15040]
* VDAC3 (102975937): voltage-dependent anion-selective channel protein 3 [K15041]
* 112066461: voltage-dependent anion channel protein 3 [K15041]
* MCU (102979639): calcium uniporter protein, mitochondrial [K20858]
* DUSP1 (102994142): dual specificity protein phosphatase 1 [K21278; EC 3.1.3.16, 3.1.3.48]
* 102977637: LOW QUALITY PROTEIN: mitofusin-1-like [K21356; EC 3.6.5.-]
* MFN1 (102989898): mitofusin-1 [K21356; EC 3.6.5.-]
* SLC11A2 (102989308): natural resistance-associated macrophage protein 2 isoform X1 [K21398]

Name of this pathway: Parkinson disease - Physeter macrocephalus (sperm whale)
KEGG pathway pcad05012
Class: Human Diseases > Neurodegenerative disease
